UMP biosynthesis via de novo pathway in Nocardia gamkensis

Class: Pyrimidine metabolism. Proteins placed by automatic annotation (unreviewed entries).

Sub-pathway: (S)-dihydroorotate from bicarbonate
Step 1 of 3: carbamoyl-phosphate synthase (glutamine-hydrolyzing) (EC 6.3.5.5); glutaminase (EC 3.5.1.2). Genes: carA (HGB38_26700, A0A7X6L8M9)
  hydrogencarbonate + L-glutamine + 2 ATP + H2O = carbamoyl phosphate + L-glutamate + 2 ADP + phosphate + 2 H(+) [RHEA:18633]
  L-glutamine + H2O = L-glutamate + NH4(+) [RHEA:15889]
Step 1 of 3: carbamoyl-phosphate synthase (glutamine-hydrolyzing) (EC 6.3.5.5); carbamoyl-phosphate synthase (ammonia) (EC 6.3.4.16). Genes: carB (HGB38_26705, A0A7X6L8F4)
  hydrogencarbonate + L-glutamine + 2 ATP + H2O = carbamoyl phosphate + L-glutamate + 2 ADP + phosphate + 2 H(+) [RHEA:18633]
  hydrogencarbonate + NH4(+) + 2 ATP = carbamoyl phosphate + 2 ADP + phosphate + 2 H(+) [RHEA:18029]
Step 2 of 3: aspartate carbamoyltransferase (EC 2.1.3.2). Genes: pyrB (HGB38_26685, A0A7X6R5P1)
  carbamoyl phosphate + L-aspartate = N-carbamoyl-L-aspartate + phosphate + H(+) [RHEA:20013]
Step 3 of 3: dihydroorotase (EC 3.5.2.3). Genes: pyrC (HGB38_26690, A0A7X6R5W0)
  (S)-dihydroorotate + H2O = N-carbamoyl-L-aspartate + H(+) [RHEA:24296]

Sub-pathway: orotate from (S)-dihydroorotate (quinone route)
Step 1 of 1: dihydroorotate dehydrogenase (quinone) (EC 1.3.5.2). Genes: pyrD (HGB38_31075, A0A7X6R6J4)
  (S)-dihydroorotate + a quinone = orotate + a quinol [RHEA:30187]

Sub-pathway: UMP from orotate
Step 1 of 2: orotate phosphoribosyltransferase (EC 2.4.2.10). Genes: pyrE (HGB38_14330, A0A7X6L445)
  orotidine 5'-phosphate + diphosphate = orotate + 5-phospho-alpha-D-ribose 1-diphosphate [RHEA:10380]
Step 2 of 2: orotidine-5'-phosphate decarboxylase (EC 4.1.1.23). Genes: pyrF (HGB38_26710, A0A7X6L8L0)
  orotidine 5'-phosphate + H(+) = UMP + CO2 [RHEA:11596]
